A KEGG organism pathway
Organism: Microbulbifer bruguierae (Prokaryotes > Bacteria > other Gammaproteobacteria > Microbulbifer)
Genes are placed on KEGG's reference pathway by orthology. The organism may not use every step.

Reactions
* 5-Fluoromuconolactone => 2-Maleylacetate. 5-Fluoromuconolactone + H2O <=> 2-Maleylacetate + Hydrofluoric acid (R08120, EC 3.1.1.45). Catalysed by carboxymethylenebutenolidase: PVT68_14720.
* 4-Fluoromuconolactone => 2-Maleylacetate. 4-Fluoromuconolactone + H2O <=> 2-Maleylacetate + Hydrofluoric acid (R08121, EC 3.1.1.45). Catalysed by carboxymethylenebutenolidase: PVT68_14720.

This pathway is Fluorobenzoate degradation - Microbulbifer bruguierae.
KEGG pathway mbrg00364
Class: Metabolism > Xenobiotics biodegradation and metabolism
